# Glycolysis / Gluconeogenesis - Desulforapulum autotrophicum
KEGG pathway dat00010
Organism: Desulforapulum autotrophicum (Prokaryotes > Bacteria > Thermodesulfobacteriota > Desulforapulum)
Projected from a reference pathway through KEGG orthologs, so not all of it need apply to this organism.
Class: Metabolism > Carbohydrate metabolism

Glycolysis (Embden-Meyerhof pathway), glucose => pyruvate (module M00001, complete in this genome)
Step 1: alpha-D-Glucose => alpha-D-Glucose 6-phosphate. ATP + alpha-D-Glucose <=> ADP + alpha-D-Glucose 6-phosphate (R01786, EC 2.7.1.2). Catalysed by glucokinase: glk (HRM2_32390).
Step 2: alpha-D-Glucose 6-phosphate <=> D-Fructose 6-phosphate (R13199, EC 5.3.1.9). Catalysed by glucose-6-phosphate isomerase: pgi (HRM2_31600).
Step 3: D-Fructose 6-phosphate => D-Fructose 1,6-bisphosphate. ATP + D-Fructose 6-phosphate <=> ADP + D-Fructose 1,6-bisphosphate (R00756, EC 2.7.1.11). Catalysed by 6-phosphofructokinase 1: HRM2_22130; 6-phosphofructokinase 2: pfkB1 (HRM2_08650); ATP-dependent phosphofructokinase / diphosphate-dependent phosphofructokinase: pfkA2 (HRM2_38050).
Step 4: D-Fructose 1,6-bisphosphate <=> Glycerone phosphate + D-Glyceraldehyde 3-phosphate (R01068, EC 4.1.2.13). Catalysed by fructose-bisphosphate aldolase, class I: fba1 (HRM2_07620); fructose-bisphosphate aldolase, class II: fba2 (HRM2_08640), HRM2_35690.
Step 5: Glycerone phosphate <=> D-Glyceraldehyde 3-phosphate. D-Glyceraldehyde 3-phosphate <=> Glycerone phosphate (R01015, EC 5.3.1.1). Catalysed by triosephosphate isomerase (TIM): tpi (HRM2_27930).
Step 6: D-Glyceraldehyde 3-phosphate <=> 3-Phospho-D-glyceroyl phosphate. D-Glyceraldehyde 3-phosphate + Orthophosphate + NAD+ <=> 3-Phospho-D-glyceroyl phosphate + NADH + H+ (R01061, EC 1.2.1.12). Catalysed by glyceraldehyde 3-phosphate dehydrogenase (phosphorylating): gap1 (HRM2_08630), gap2 (HRM2_12400), gap4 (HRM2_27920).
Step 7: 3-Phospho-D-glyceroyl phosphate <=> 3-Phospho-D-glycerate. ATP + 3-Phospho-D-glycerate <=> ADP + 3-Phospho-D-glyceroyl phosphate (R01512, EC 2.7.2.3). Catalysed by phosphoglycerate kinase: pgk (HRM2_36560).
Step 8: 3-Phospho-D-glycerate <=> 2-Phospho-D-glycerate. 2-Phospho-D-glycerate <=> 3-Phospho-D-glycerate (R01518, EC 5.4.2.11, 5.4.2.12). Catalysed by 2,3-bisphosphoglycerate-dependent phosphoglycerate mutase: gpmA1 (HRM2_15490); 2,3-bisphosphoglycerate-independent phosphoglycerate mutase: gpmA2 (HRM2_31770).
Step 9: 2-Phospho-D-glycerate <=> Phosphoenolpyruvate. 2-Phospho-D-glycerate <=> Phosphoenolpyruvate + H2O (R00658, EC 4.2.1.11). Catalysed by enolase 1/2/3: eno (HRM2_26850).
Step 10: Phosphoenolpyruvate => Pyruvate. ATP + Pyruvate <=> ADP + Phosphoenolpyruvate (R00200, EC 2.7.1.40). Catalysed by pyruvate kinase: pyk (HRM2_24930).

Gluconeogenesis, oxaloacetate => fructose-6P (module M00003, complete in this genome)
Step 1: Oxaloacetate => Phosphoenolpyruvate. GTP + Oxaloacetate <=> GDP + Phosphoenolpyruvate + CO2 (R00431, EC 4.1.1.32). Catalysed by phosphoenolpyruvate carboxykinase (GTP): pckG (HRM2_41160). Alternatively: ITP + Oxaloacetate <=> IDP + Phosphoenolpyruvate + CO2 (R00726, EC 4.1.1.32). Catalysed by phosphoenolpyruvate carboxykinase (GTP): pckG.
Step 2: Phosphoenolpyruvate <=> 2-Phospho-D-glycerate. Reaction R00658 (eno), as in step 9 of module M00001.
Step 3: 2-Phospho-D-glycerate <=> 3-Phospho-D-glycerate. Reaction R01518 (gpmA1, gpmA2), as in step 8 of module M00001.
Step 4: 3-Phospho-D-glycerate <=> 3-Phospho-D-glyceroyl phosphate. Reaction R01512 (pgk), as in step 7 of module M00001.
Step 5: 3-Phospho-D-glyceroyl phosphate <=> D-Glyceraldehyde 3-phosphate. Reaction R01061 (gap1, gap2, gap4), as in step 6 of module M00001.
Step 6: D-Glyceraldehyde 3-phosphate <=> Glycerone phosphate. Reaction R01015 (tpi), as in step 5 of module M00001.
Step 7: Glycerone phosphate + D-Glyceraldehyde 3-phosphate <=> D-Fructose 1,6-bisphosphate. Reaction R01068 (fba1, fba2, HRM2_35690), as in step 4 of module M00001.
Step 8: D-Fructose 1,6-bisphosphate => D-Fructose 6-phosphate. D-Fructose 1,6-bisphosphate + H2O <=> D-Fructose 6-phosphate + Orthophosphate (R00762, EC 3.1.3.11). Catalysed by fructose-1,6-bisphosphatase II: glpX (HRM2_21890); fructose-1,6-bisphosphatase III: fbp1 (HRM2_08610).

Pyruvate oxidation, pyruvate => acetyl-CoA (module M00307, complete in this genome)
Step 1: Pyruvate + Thiamin diphosphate => 2-(alpha-Hydroxyethyl)thiamine diphosphate. Reaction R00014. No gene is listed for this step.
Step 2: 2-(alpha-Hydroxyethyl)thiamine diphosphate + Enzyme N6-(lipoyl)lysine => [Dihydrolipoyllysine-residue acetyltransferase] S-acetyldihydrolipoyllysine + Thiamin diphosphate. Reaction R03270. No gene is listed for this step.
Step 3: [Dihydrolipoyllysine-residue acetyltransferase] S-acetyldihydrolipoyllysine <=> Acetyl-CoA + Enzyme N6-(dihydrolipoyl)lysine. Acetyl-CoA + Enzyme N6-(dihydrolipoyl)lysine <=> CoA + [Dihydrolipoyllysine-residue acetyltransferase] S-acetyldihydrolipoyllysine (R02569, EC 2.3.1.12). Catalysed by pyruvate dehydrogenase E2 component (dihydrolipoyllysine-residue acetyltransferase): pdhC (HRM2_47640).
Alternative to steps 1-3: Pyruvate => Acetyl-CoA. Pyruvate + CoA + NAD+ <=> Acetyl-CoA + CO2 + NADH + H+ (R00209, EC 1.2.1.104). Catalysed by dihydrolipoyl dehydrogenase: HRM2_07280, lpdA (HRM2_25010), HRM2_43380; pyruvate dehydrogenase E2 component (dihydrolipoyllysine-residue acetyltransferase): pdhC. Alternatively: 2 Reduced ferredoxin + Acetyl-CoA + CO2 + 2 H+ <=> 2 Oxidized ferredoxin + Pyruvate + CoA (R01196, EC 1.2.7.1, 1.2.7.11). Catalysed by 2-oxoglutarate/2-oxoacid ferredoxin oxidoreductase subunit alpha: HRM2_10690, porC1 (HRM2_37570), porC2 (HRM2_38570), porA2 (HRM2_41090), porA3 (HRM2_42780); 2-oxoglutarate/2-oxoacid ferredoxin oxidoreductase subunit beta: HRM2_10700, porB1 (HRM2_37560), porB2 (HRM2_38560), porB3 (HRM2_41100), porB4 (HRM2_42790); pyruvate-ferredoxin/flavodoxin oxidoreductase: porA4 (HRM2_49430). Alternatively: Pyruvate + CoA + Oxidized flavodoxin <=> Acetyl-CoA + CO2 + Reduced flavodoxin (R10866, EC 1.2.8.1). Catalysed by pyruvate-ferredoxin/flavodoxin oxidoreductase: porA4.
Step 4: Enzyme N6-(dihydrolipoyl)lysine <=> Enzyme N6-(lipoyl)lysine. Enzyme N6-(dihydrolipoyl)lysine + NAD+ <=> Enzyme N6-(lipoyl)lysine + NADH + H+ (R07618, EC 1.8.1.4). Catalysed by dihydrolipoyl dehydrogenase: HRM2_07280, lpdA, HRM2_43380.

Further reactions
beta-D-Glucose => beta-D-Glucose 6-phosphate. ATP + beta-D-Glucose <=> ADP + beta-D-Glucose 6-phosphate (R01600, EC 2.7.1.2). Catalysed by glucokinase: glk.
alpha-D-Glucose 6-phosphate <=> beta-D-Glucose 6-phosphate (R02739, EC 5.3.1.9). Catalysed by glucose-6-phosphate isomerase: pgi.
alpha-D-Glucose 6-phosphate <=> beta-D-Fructose 6-phosphate (R02740, EC 5.3.1.9). Catalysed by glucose-6-phosphate isomerase: pgi.
D-Fructose 6-phosphate <=> D-Fructose 1,6-bisphosphate. Diphosphate + D-Fructose 6-phosphate <=> Orthophosphate + D-Fructose 1,6-bisphosphate (R00764, EC 2.7.1.90). Catalysed by diphosphate-dependent phosphofructokinase: pfp (HRM2_28010); ATP-dependent phosphofructokinase / diphosphate-dependent phosphofructokinase: pfkA2.
Pyruvate <=> Phosphoenolpyruvate. ATP + Pyruvate + H2O <=> AMP + Phosphoenolpyruvate + Orthophosphate (R00199, EC 2.7.9.2). Catalysed by pyruvate, water dikinase: ppsA3 (HRM2_07180), ppsA4 (HRM2_16260), ppsA5 (HRM2_22950), ppsA7 (HRM2_38170), ppsA9 (HRM2_46050).
Pyruvate <=> Phosphoenolpyruvate. ATP + Pyruvate + Orthophosphate <=> AMP + Phosphoenolpyruvate + Diphosphate (R00206, EC 2.7.9.1). Catalysed by pyruvate, orthophosphate dikinase: HRM2_12410, ppsA6 (HRM2_23050).
Acetyl-CoA => Acetate. ATP + Acetate + CoA <=> ADP + Acetyl-CoA + Orthophosphate (R00229, EC 6.2.1.13). Catalysed by acetate---CoA ligase (ADP-forming) subunit beta: HRM2_21910; acetate---CoA ligase (ADP-forming): sucC2 (HRM2_04440), sucD1 (HRM2_06780), sucD3 (HRM2_16770).
Acetate => Acetyl-CoA. ATP + Acetate + CoA <=> AMP + Diphosphate + Acetyl-CoA (R00235, EC 6.2.1.1). Catalysed by acetyl-CoA synthetase: acsM2 (HRM2_11950), acsA1 (HRM2_28720), acsM4 (HRM2_47210).
Acetaldehyde <=> Acetate. Acetaldehyde + NAD+ + H2O <=> Acetate + NADH + H+ (R00710, EC 1.2.1.3). Catalysed by aldehyde dehydrogenase (NAD+): HRM2_11640.
Ethanol <=> Acetaldehyde. Ethanol + NAD+ <=> Acetaldehyde + NADH + H+ (R00754, EC 1.1.1.1). Catalysed by alcohol dehydrogenase: adh3 (HRM2_02030), adh6 (HRM2_15450); alcohol dehydrogenase: adh4 (HRM2_15420).
D-Glucose 1-phosphate <=> alpha-D-Glucose 6-phosphate (R00959, EC 5.4.2.2). Catalysed by phosphoglucomutase: pgm (HRM2_08690); phosphomannomutase / phosphoglucomutase: algC (HRM2_40580).

Modules complete in this genome
Glycolysis, core module involving three-carbon compounds (M00002)
Gluconeogenesis, oxaloacetate => fructose-6P (M00003)
Glycolysis (Embden-Meyerhof pathway), glucose => pyruvate (M00001)
Pyruvate oxidation, pyruvate => acetyl-CoA (M00307)
